Organism: Natrarchaeobius oligotrophus. Proteins placed by automatic annotation (unreviewed entries).

Sub-pathway: acetate and pyruvate from L-glutamate
Step 1 of 4: methylaspartate mutase (EC 5.4.99.1). Genes: glmE (EA472_00305, A0A3N6MGG6), glmS (EA472_00300, A0A3N6MIM0)
  (2S,3S)-3-methyl-L-aspartate = L-glutamate [RHEA:12857]
Step 2 of 4: methylaspartate ammonia-lyase (EC 4.3.1.2). Genes: EA472_00310 (A0A3N6PN21)
  (2S,3S)-3-methyl-L-aspartate = mesaconate + NH4(+) [RHEA:12829]

Pathway: L-glutamate degradation via mesaconate pathway (amino-acid degradation) in Natrarchaeobius oligotrophus.
